FAD biosynthesis in Aurantimicrobium photophilum

Class: Cofactor biosynthesis. Proteins placed by automatic annotation (unreviewed entries).

Sub-pathway: FAD from FMN
Step 1 of 1: FAD synthase (EC 2.7.7.2); riboflavin kinase (EC 2.7.1.26). Genes: AURMO_01138 (A0A2Z3S6R7)
  FMN + ATP + H(+) = FAD + diphosphate [RHEA:17237]
  riboflavin + ATP = FMN + ADP + H(+) [RHEA:14357]
